Pyridoxal 5'-phosphate salvage in Rhodococcus spelaei

Class: Cofactor metabolism. Proteins placed by automatic annotation (unreviewed entries).

Sub-pathway: pyridoxal 5'-phosphate from pyridoxine 5'-phosphate
Step 1 of 1: pyridoxal 5'-phosphate synthase (EC 1.4.3.5). Genes: pdxH (FK531_05845, A0A541BQ07)
  pyridoxine 5'-phosphate + O2 = pyridoxal 5'-phosphate + H2O2 [RHEA:15149]
  pyridoxamine 5'-phosphate + O2 + H2O = pyridoxal 5'-phosphate + H2O2 + NH4(+) [RHEA:15817]
